EMBL GEMs Nocardia veterana NBRC 100344: Pyrimidine metabolism
Organism: Nocardia veterana NBRC 100344
3 reactions and 2 genes.
The model file names no subsystems; reactions are grouped by the subsystem or pathway that their identifiers have in BiGG, VMH, KEGG or MetaCyc, so a group may be only a fragment of its pathway.

- CTP + H+ + H2O → Ammonium + UTP in the cytosol. DCTP deaminase (EC 3.5.4.13), encoded by WP_040722768.1.
- Cytidine + ITP → CMP + H+ + IDP in the cytosol. ITP:cytidine 5'-phosphotransferase (EC 2.7.1.48), encoded by WP_040719291.1.
- ITP + Uridine → H+ + IDP + UMP in the cytosol. Uridine kinase (ITP:Uridine) (EC 2.7.1.48), encoded by WP_040719291.1.

Genes: WP_040722768.1, WP_040719291.1